Chromatin organisation > chromatin structure
Solanum tuberosum, MapMan bin assignment (PLAZA 5.0)

Identifier: 12.1
Parent bin: Chromatin organisation
Child terms with annotated genes: Chromatin organisation > chromatin structure > DNA wrapping (68); Chromatin organisation > chromatin structure > DNA bridging (4); Chromatin organisation > chromatin structure > DNA bending (11); Chromatin organisation > chromatin structure > structure modulation (4)

Chromatin organisation > chromatin structure > DNA wrapping (68):
LOC102578715, LOC102578986, LOC102580348, LOC102580684, LOC102581303, LOC102582157, LOC102582468, LOC102584625, LOC102585268, LOC102585943, LOC102586233, LOC102587010, LOC102587542, LOC102589130, LOC102589599, LOC102590470, LOC102591023, LOC102591121, LOC102592368, LOC102593129, LOC102593200, LOC102593790, LOC102597419, LOC102597610, LOC102598032,
LOC102599334, LOC102601239, LOC102602475, LOC102603971, LOC102604745, LOC107057692, LOC107060327, LOC107063246, PGSC0003DMG400002965, PGSC0003DMG400003769, PGSC0003DMG400003816, PGSC0003DMG400008610, PGSC0003DMG400008696, PGSC0003DMG400015525, PGSC0003DMG400015545, PGSC0003DMG400015565, PGSC0003DMG400016151, PGSC0003DMG400016793, PGSC0003DMG400017326, PGSC0003DMG400022836, PGSC0003DMG400023522, PGSC0003DMG400023523, PGSC0003DMG400025246, PGSC0003DMG400025261, PGSC0003DMG400027736,
PGSC0003DMG400028071, PGSC0003DMG400028770, PGSC0003DMG400030399, PGSC0003DMG400030400, PGSC0003DMG400030401, PGSC0003DMG400030402, PGSC0003DMG400030832, PGSC0003DMG400031778, PGSC0003DMG400032112, PGSC0003DMG400036124, PGSC0003DMG400038458, PGSC0003DMG400040541, PGSC0003DMG400043882, PGSC0003DMG400043992, PGSC0003DMG400046579, PGSC0003DMG400047301, PGSC0003DMG401006333, PGSC0003DMG402006315

Chromatin organisation > chromatin structure > DNA bridging (4):
LOC102583906, LOC102586395, LOC102589354, LOC102591139

Chromatin organisation > chromatin structure > DNA bending (11):
- LOC102578765 (high mobility group B protein 15-like)
- LOC102581733 (high mobility group B protein 1)
- LOC102584277 (FACT complex subunit SSRP1-like)
- LOC102584805 (high mobility group B protein 9)
- LOC102594501 (HMG1/2-like protein)
- LOC102594746 (high mobility group B protein 13-like)
- LOC102599000 (high mobility group B protein 7-like)
- LOC102604023 (HMG1/2-like protein)
- PGSC0003DMG400012086
- PGSC0003DMG400013103
- PGSC0003DMG400016682

Chromatin organisation > chromatin structure > structure modulation (4):
LOC102584719, LOC102597735, PGSC0003DMG401014410, PGSC0003DMG401026940
